AMP biosynthesis via salvage pathway in Corallococcus macrosporus DSM 14697

Class: Purine metabolism. Proteins placed by automatic annotation (unreviewed entries).

Sub-pathway: AMP from ADP
Step 1 of 1: adenylate kinase (EC 2.7.4.3). Genes: adk (MYMAC_003277, A0A250JWD4)
  AMP + ATP = 2 ADP [RHEA:12973]

Sub-pathway: AMP from adenine
Step 1 of 1: adenine phosphoribosyltransferase (EC 2.4.2.7). Genes: apt (MYMAC_005212, A0A250K0E7)
  AMP + diphosphate = 5-phospho-alpha-D-ribose 1-diphosphate + adenine [RHEA:16609]
